Organism: Thermotomaculum hydrothermale. Proteins placed by automatic annotation (unreviewed entries).

Other members. Genes: lspA (TTHT_1866, A0A7R6PP99)

Pathway: lipoprotein biosynthesis (signal peptide cleavage) (protein modification) in Thermotomaculum hydrothermale.
